TCA cycle in Salinispora arenicola CNS 205
Subsystem of EMBL GEMs Salinispora arenicola CNS 205, a genome-scale metabolic model of Salinispora arenicola CNS 205. It holds 4 reactions and 7 genes.
The model file names no subsystems; reactions are grouped by the subsystem or pathway that their identifiers have in BiGG, VMH, KEGG or MetaCyc, so a group may be only a fragment of its pathway.

- 2-Oxoglutarate + CoA + H+ + Oxidized ferredoxin => CO2 + Succinyl-CoA + Reduced ferredoxin in the cytosol. 2-oxoglutarate synthase (rev) (EC 1.2.7.3), no gene assigned.
- ATP + Bicarbonate + Pyruvate => ADP + H+ + Oxaloacetate + Phosphate in the cytosol. Pyruvate carboxylase (EC 6.4.1.1), encoded by WP_012180280.1 or dut or WP_032705017.1 or (WP_012182825.1 and WP_032705017.1).
- NAD+ + Dihydrolipoamide => H+ + NADH + Lipoamide in the cytosol. Pyruvate dehydrogenase (dihydrolipoamide dehydrogenase) reversible (EC 1.8.1.4), encoded by WP_012184646.1 or (WP_012184925.1 and WP_032704945.1).
- 2-Oxoglutarate + H+ + Lipoamide <=> CO2 + S Succinyldihydrolipoamide in the cytosol. Oxoglutarate dehydrogenase (lipoamide) (EC 1.2.4.2), no gene assigned.